Biotin biosynthesis in Paracidovorax cattleyae

Class: Cofactor biosynthesis. Proteins placed by automatic annotation (unreviewed entries).

Sub-pathway: 7,8-diaminononanoate from 8-amino-7-oxononanoate (SAM route)
Step 1 of 1: adenosylmethionine--8-amino-7-oxononanoate transaminase (EC 2.6.1.62). Genes: bioA (SAMN04489708_11422, A0A1H0T537)
  (8S)-8-amino-7-oxononanoate + S-adenosyl-L-methionine = S-adenosyl-4-methylsulfanyl-2-oxobutanoate + (7R,8S)-7,8-diammoniononanoate [RHEA:16861]

Sub-pathway: biotin from 7,8-diaminononanoate
Step 1 of 2: dethiobiotin synthase (EC 6.3.3.3). Genes: bioD (SAMN04489708_11423, A0A1H0T5J6)
  (7R,8S)-7,8-diammoniononanoate + CO2 + ATP = (4R,5S)-dethiobiotin + ADP + phosphate + 3 H(+) [RHEA:15805]
Step 2 of 2: biotin synthase (EC 2.8.1.6). Genes: bioB (SAMN04489708_11843, A0A1H0U8F8)
  (4R,5S)-dethiobiotin + (sulfur carrier)-SH + 2 reduced [2Fe-2S]-[ferredoxin] + 2 S-adenosyl-L-methionine = (sulfur carrier)-H + biotin + 2 5'-deoxyadenosine + 2 L-methionine + 2 oxidized [2Fe-2S]-[ferredoxin] [RHEA:22060]

Not placed at a step:
Member: 8-amino-7-oxononanoate synthase (EC 2.3.1.47). Genes: bioF (SAMN04489708_11424, A0A1H0T594)
  6-carboxyhexanoyl-[ACP] + L-alanine + H(+) = (8S)-8-amino-7-oxononanoate + holo-[ACP] + CO2 [RHEA:42288]
